IMP biosynthesis via de novo pathway in Spinactinospora alkalitolerans

Class: Purine metabolism. Proteins placed by automatic annotation (unreviewed entries).

Sub-pathway: 5-amino-1-(5-phospho-D-ribosyl)imidazole from N(2)-formyl-N(1)-(5-phospho-D-ribosyl)glycinamide
Step 1 of 2: phosphoribosylformylglycinamidine synthase (EC 6.3.5.3). Genes: purS (HDA32_000105, A0A852TN21), purL (HDA32_000101, A0A852TNH1)
  N(2)-formyl-N(1)-(5-phospho-beta-D-ribosyl)glycinamide + L-glutamine + ATP + H2O = 2-formamido-N(1)-(5-O-phospho-beta-D-ribosyl)acetamidine + L-glutamate + ADP + phosphate + H(+) [RHEA:17129]
Step 1 of 2: phosphoribosylformylglycinamidine synthase (EC 6.3.5.3); glutaminase (EC 3.5.1.2). Genes: purQ (HDA32_000103, A0A852TQN3)
  N(2)-formyl-N(1)-(5-phospho-beta-D-ribosyl)glycinamide + L-glutamine + ATP + H2O = 2-formamido-N(1)-(5-O-phospho-beta-D-ribosyl)acetamidine + L-glutamate + ADP + phosphate + H(+) [RHEA:17129]
  L-glutamine + H2O = L-glutamate + NH4(+) [RHEA:15889]
Step 2 of 2: phosphoribosylformylglycinamidine cyclo-ligase (EC 6.3.3.1). Genes: purM (HDA32_000193, A0A852TQX3)
  2-formamido-N(1)-(5-O-phospho-beta-D-ribosyl)acetamidine + ATP = 5-amino-1-(5-phospho-beta-D-ribosyl)imidazole + ADP + phosphate + H(+) [RHEA:23032]

Sub-pathway: 5-amino-1-(5-phospho-D-ribosyl)imidazole-4-carboxylate from 5-amino-1-(5-phospho-D-ribosyl)imidazole (N5-CAIR route)
Step 1 of 2: 5-(carboxyamino)imidazole ribonucleotide synthase (EC 6.3.4.18). Genes: purK (HDA32_004835, A0A852U2G5)
  5-amino-1-(5-phospho-beta-D-ribosyl)imidazole + hydrogencarbonate + ATP = 5-carboxyamino-1-(5-phospho-D-ribosyl)imidazole + ADP + phosphate + 2 H(+) [RHEA:19317]
Step 2 of 2: 5-(carboxyamino)imidazole ribonucleotide mutase (EC 5.4.99.18). Genes: purE (HDA32_004834, A0A852U6K9)
  5-carboxyamino-1-(5-phospho-D-ribosyl)imidazole + H(+) = 5-amino-1-(5-phospho-D-ribosyl)imidazole-4-carboxylate [RHEA:13193]

Sub-pathway: 5-amino-1-(5-phospho-D-ribosyl)imidazole-4-carboxamide from 5-amino-1-(5-phospho-D-ribosyl)imidazole-4-carboxylate
Step 1 of 2: phosphoribosylaminoimidazolesuccinocarboxamide synthase (EC 6.3.2.6). Genes: purC (HDA32_005440, A0A852U8R3)
  5-amino-1-(5-phospho-D-ribosyl)imidazole-4-carboxylate + L-aspartate + ATP = (2S)-2-[5-amino-1-(5-phospho-beta-D-ribosyl)imidazole-4-carboxamido]succinate + ADP + phosphate + 2 H(+) [RHEA:22628]
Step 2 of 2: adenylosuccinate lyase (EC 4.3.2.2). Genes: HDA32_005442 (A0A852U4A8)
  N(6)-(1,2-dicarboxyethyl)-AMP = fumarate + AMP [RHEA:16853]
  (2S)-2-[5-amino-1-(5-phospho-beta-D-ribosyl)imidazole-4-carboxamido]succinate = 5-amino-1-(5-phospho-beta-D-ribosyl)imidazole-4-carboxamide + fumarate [RHEA:23920]

Sub-pathway: IMP from 5-formamido-1-(5-phospho-D-ribosyl)imidazole-4-carboxamide
Step 1 of 1: IMP cyclohydrolase (EC 3.5.4.10); phosphoribosylaminoimidazolecarboxamide formyltransferase (EC 2.1.2.3). Genes: purH (HDA32_004874, A0A852U6P8)
  IMP + H2O = 5-formamido-1-(5-phospho-D-ribosyl)imidazole-4-carboxamide [RHEA:18445]
  (6R)-10-formyltetrahydrofolate + 5-amino-1-(5-phospho-beta-D-ribosyl)imidazole-4-carboxamide = 5-formamido-1-(5-phospho-D-ribosyl)imidazole-4-carboxamide + (6S)-5,6,7,8-tetrahydrofolate [RHEA:22192]

Sub-pathway: N(1)-(5-phospho-D-ribosyl)glycinamide from 5-phospho-alpha-D-ribose 1-diphosphate
Step 1 of 2: amidophosphoribosyltransferase (EC 2.4.2.14). Genes: purF (HDA32_000194, A0A852TSE4)
  5-phospho-beta-D-ribosylamine + L-glutamate + diphosphate = 5-phospho-alpha-D-ribose 1-diphosphate + L-glutamine + H2O [RHEA:14905]
Step 2 of 2: phosphoribosylamine--glycine ligase (EC 6.3.4.13). Genes: purD (HDA32_005443, A0A852U626)
  5-phospho-beta-D-ribosylamine + glycine + ATP = N(1)-(5-phospho-beta-D-ribosyl)glycinamide + ADP + phosphate + H(+) [RHEA:17453]

Sub-pathway: formate from 10-formyl-5,6,7,8-tetrahydrofolate
Step 1 of 1: formyltetrahydrofolate deformylase (EC 3.5.1.10). Genes: purU (HDA32_001605, A0A852TSH7), purU (HDA32_004500, A0A852U645)
  (6R)-10-formyltetrahydrofolate + H2O = (6S)-5,6,7,8-tetrahydrofolate + formate + H(+) [RHEA:19833]
